# Virion - Ebolavirus, Lyssavirus and Morbillivirus - Anas acuta (northern pintail)
KEGG pathway aacu03265
Organism: Anas acuta (northern pintail) (Eukaryotes > Animals > Birds > Anseriformes)
The steps and any description are KEGG's general ones. This genome's genes are matched to them by orthology.
Only part of this genome's gene assignments is listed here.
Class: Genetic Information Processing > Information processing in viruses

Genes:
NGFR (137844420): tumor necrosis factor receptor superfamily member 16 [K02583]
137851988: tumor necrosis factor receptor superfamily member 16 [K02583]
CHRNA1 (137858267): nicotinic acetylcholine receptor alpha-1 [K04803]
NCAM1 (137843832): neural cell adhesion molecule [K06491]
NCAM2 (137860151): neural cell adhesion molecule [K06491]
137845478: signaling lymphocytic activation molecule family member 1 [K06536]
137846416: C-type lectin domain family 4 member L/M [K06563]
NECTIN4 (137845552): poliovirus receptor-related 4 [K06593]
